Peptidoglycan recycling in Saccharopolyspora flava

Class: Cell wall biogenesis. Proteins placed by automatic annotation (unreviewed entries).

Member: anhydro-N-acetylmuramic acid kinase (EC 2.7.1.170). Genes: anmK (SAMN05660874_00528, A0A1I6P7M4)
  1,6-anhydro-N-acetyl-beta-muramate + ATP + H2O = N-acetyl-D-muramate 6-phosphate + ADP + H(+) [RHEA:24952]
